# Purine metabolism - Coxiella-like endosymbiont of Amblyomma americanum
KEGG pathway ceq00230
Organism: Coxiella-like endosymbiont of Amblyomma americanum (Prokaryotes > Bacteria > other Gammaproteobacteria > unclassified Coxiellaceae)
Genes are placed on KEGG's reference pathway by orthology. The organism may not use every step.
Only part of this genome's gene assignments is listed here.
Class: Metabolism > Nucleotide metabolism

Reactions
- IMP => N6-(1,2-Dicarboxyethyl)-AMP. GTP + IMP + L-Aspartate <=> GDP + Orthophosphate + N6-(1,2-Dicarboxyethyl)-AMP (R01135, EC 6.3.4.4). Catalysed by adenylosuccinate synthase: B1F76_02525.
- ADP-ribose => D-Ribose 5-phosphate. ADP-ribose + H2O <=> AMP + D-Ribose 5-phosphate (R01054, EC 3.6.1.-). Catalysed by ADP compounds hydrolase: B1F76_02775.

Modules complete in this genome
- Adenine ribonucleotide biosynthesis, IMP => ADP,ATP (M00049)
